Organism: Triticum turgidum
Source: MapMan bin assignment (PLAZA 5.0)

Decarboxylase (12):
TRITD2Av1G192710, TRITD2Av1G192960, TRITD2Bv1G158430, TRITD2Bv1G158460, TRITD3Av1G001240, TRITD3Bv1G005920, TRITD3Bv1G274810, TRITD4Av1G028990, TRITD4Av1G190450, TRITD4Bv1G016030, TRITD4Bv1G140320, TRITD5Bv1G235450

MapMan bin: Amino acid metabolism > biosynthesis > glutamate family > glutamate-derived amino acids > gamma-aminobutyrate (GABA)
Identifier: 4.1.1.1.3
Parent bin: Amino acid metabolism > biosynthesis > glutamate family > glutamate-derived amino acids
Child terms with annotated genes: Amino acid metabolism > biosynthesis > glutamate family > glutamate-derived amino acids > gamma-aminobutyrate (GABA) > glutamate decarboxylase (12)
